A KEGG organism pathway
Organism: Telmatherina bonti
The steps and any description are KEGG's general ones. This genome's genes are matched to them by orthology.
Only part of this genome's gene assignments is listed here.

[Reactions]
  2-Aminoethylphosphonate => CMP-2-aminoethylphosphonate. CTP + 2-Aminoethylphosphonate <=> Diphosphate + CMP-2-aminoethylphosphonate (R04247, EC 2.7.7.14). Catalysed by ethanolamine-phosphate cytidylyltransferase: LOC306765491 (306765491), pcyt2 (306774978).
  N-Trimethyl-2-aminoethylphosphonate => CMP-N-trimethyl-2-aminoethylphosphonate. CTP + N-Trimethyl-2-aminoethylphosphonate <=> Diphosphate + CMP-N-trimethyl-2-aminoethylphosphonate (R02590, EC 2.7.7.15). Catalysed by choline-phosphate cytidylyltransferase: pcyt1aa (306758301), LOC306761287 (306761287), pcyt1ba (306770739).

The pathway described above: Phosphonate and phosphinate metabolism - Telmatherina bonti
KEGG pathway tbt00440
Class: Metabolism > Metabolism of other amino acids
